Threonine degradation

Organism: Vigna radiata
Source: Plant Reactome R-VRA-1119271; GO: L-threonine catabolic process (GO:0006567)

Inferred computationally, by protein orthology, from the curated rice pathway; names of forms and residue numbers follow that pathway's proteins.

Part of: Amino acid catabolism

Steps (the source gives no order):

Step 1: Methylglyoxal formation from amino acetone
aminoacetone [cytosol] + H2O + O2 [cytosol] => NH3 [cytosol] + H2O2 [cytosol] + MGXL [cytosol]
Catalyst: LOC106753402 [cytosol], primary methylamine oxidase activity (EC 1.4.3.21)
Where:
  MGXL = methylglyoxal

Step 2: Threonine to glycine formation
L-Thr => Gly + CH3CHO
Takes place in: cytosol
Catalyst: Homologues of Threonine aldolase, L-allo-threonine aldolase activity (EC 4.1.2.49)
Where:
  L-Thr = L-threonine zwitterion
  Gly = glycine zwitterion
  CH3CHO = acetaldehyde
  Homologues of Threonine aldolase = any of LOC106754043, LOC106772755

Participating genes (3): LOC106753402, LOC106754043, LOC106772755